Gluconeogenesis in Alloactinosynnema L-07

Genome GCF_900070365.1 (Actinomycetota); 3 of 6 orthologous groups present.

- PpsA, Phosphoenolpyruvate synthase/pyruvate phosphate dikinase (COG0574; EC 2.7.9.1;EC 2.7.9.2): BN1701_RS07380 (WP_054046733.1, 898 aa), BN1701_RS07565 (WP_054046801.1, 365 aa), BN1701_RS07570 (WP_054046803.1, 603 aa), BN1701_RS07815 (WP_054046892.1, 840 aa), BN1701_RS10475 (WP_054047830.1, 820 aa), BN1701_RS15030 (WP_172803258.1, 548 aa)
- PckG, Phosphoenolpyruvate carboxykinase, GTP-dependent (COG1274; EC 4.1.1.32): BN1701_RS26105 (WP_054053142.1, 607 aa)
- SuhB, Archaeal fructose-1,6-bisphosphatase (COG0483; EC 3.1.3.11): BN1701_RS01230 (WP_054044636.1, 274 aa), BN1701_RS01280 (WP_054044653.1, 292 aa), BN1701_RS04050 (WP_054045615.1, 266 aa), BN1701_RS22155 (WP_082859989.1, 256 aa), BN1701_RS23905 (WP_054052407.1, 277 aa)
Not found in this genome: PckA (COG1866), Fbp (COG0158), FbpC (COG3855)
